AGORA2 Anaerococcus rubeinfantis DSM 101186: Urea cycle
Organism: Anaerococcus rubeinfantis DSM 101186
4 reactions and 5 genes.

1. N-acetylglutamate synthase, EC 2.3.1.1
   Acetyl-CoA + L-glutamate → N-acetyl-L-glutamate(2-) + CoA + H+  (cytosol)
   Genes: BN3265_RS02830 or BN3265_RS05350

2. L-Glutamate 5-Semialdehyde Dehydratase (Spontaneous)
   L-Glutamate 5-semialdehyde → 1-Pyrroline-5-carboxylate + H2O + H+  (cytosol)

3. ornithine carbamoyltransferase, EC 2.1.3.3
   Carbamoyl phosphate + Ornithine ⇌ L-citrulline + H+ + phosphate  (cytosol)
   Genes: BN3265_RS03025 or BN3265_RS08005

4. Ornithine Decarboxylase, EC 4.1.1.17
   H+ + Ornithine → CO2 + Putrescine  (cytosol)
   Genes: BN3265_RS03735